A KEGG organism pathway
Organism: Aceticella autotrophica (Prokaryotes > Bacteria > Clostridia > Aceticella)
The steps and any description are KEGG's general ones. This genome's genes are matched to them by orthology.
Only part of this genome's gene assignments is listed here.

## Genes
ligA (ACETAC_08650): NAD-dependent DNA ligase LigA [K01972; EC 6.5.1.2]
pcrA (ACETAC_08655): DNA helicase PcrA [K03657; EC 5.6.2.4]
uvrA (ACETAC_04475): excinuclease ABC subunit A [K03701]
uvrB (ACETAC_04470): excinuclease ABC subunit B [K03702]
uvrC (ACETAC_04495): excinuclease ABC subunit C [K03703]
mfd (ACETAC_00630): transcription-repair coupling factor [K03723; EC 5.6.2.4]

The pathway described above: Nucleotide excision repair - Aceticella autotrophica
KEGG pathway aaut03420
Class: Genetic Information Processing > Replication and repair

Nucleotide excision repair (NER) is a mechanism to recognize and repair bulky DNA damage caused by compounds, environmental carcinogens, and exposure to UV-light. In humans hereditary defects in the NER pathway are linked to at least three diseases: xeroderma pigmentosum (XP), Cockayne syndrome (CS), and trichothiodystrophy (TTD). The repair of damaged DNA involves at least 30 polypeptides within two different sub-pathways of NER known as transcription-coupled repair (TCR-NER) and global genome repair (GGR-NER). TCR refers to the expedited repair of lesions located in the actively transcribed strand of genes by RNA polymerase II (RNAP II). In GGR-NER the first step of damage recognition involves XPC-hHR23B complex together with XPE complex (in prokaryotes, uvrAB complex). The following steps of GGR-NER and TCR-NER are similar.
